Malonyl-CoA biosynthesis in Snodgrassella communis

Class: Lipid metabolism. Proteins placed by automatic annotation (unreviewed entries).

Sub-pathway: malonyl-CoA from acetyl-CoA
Step 1 of 1: biotin carboxylase (EC 6.3.4.14). Genes: SALWKB29_1714 (A0A066TQQ4)
  N(6)-biotinyl-L-lysyl-[protein] + hydrogencarbonate + ATP = N(6)-carboxybiotinyl-L-lysyl-[protein] + ADP + phosphate + H(+) [RHEA:13501]
Step 1 of 1: acetyl-CoA carboxytransferase (EC 2.1.3.15). Genes: accD (SALWKB29_1555, A0A836MP50), accA (SALWKB29_1678, A0A836MQ32)
  N(6)-carboxybiotinyl-L-lysyl-[protein] + acetyl-CoA = N(6)-biotinyl-L-lysyl-[protein] + malonyl-CoA [RHEA:54728]
